AGORA2 Campylobacter coli YH501: genome-scale metabolic model of Campylobacter coli YH501 (version 2.01)
AGORA2 reconstructs the metabolism of human-associated microbes: drafts from KBase/ModelSEED refined with the DEMETER pipeline (Heinken et al. 2023, PMID 36658342).

The model has 1057 reactions, 981 metabolites and 410 genes. Metabolites by compartment: cytosol 755, extracellular space 113, periplasm 113.

Subsystems (reactions, genes):
- Transport, periplasmatic: 232, 0
- Glycerophospholipid metabolism: 126, 11
- Exchange/demand reaction: 122, 95
- Fatty acid synthesis: 93, 7
- Nucleotide interconversion: 30, 12
- Lipopolysaccharide biosynthesis: 30, 14
- Cell wall biosynthesis: 21, 16
- Valine, leucine, and isoleucine metabolism: 20, 10
- Citric acid cycle: 20, 15
- Folate metabolism: 19, 11
- Peptide metabolism: 18, 3
- Arginine and proline metabolism: 17, 14
- Methionine and cysteine metabolism: 15, 10
- Glycolysis/gluconeogenesis: 15, 14
- Ubiquinone and other terpenoid-quinone biosynthesis: 13, 0
- Terpenoid backbone biosynthesis: 13, 6
- Reactions with no subsystem: 12, 6
- Phenylalanine metabolism: 12, 10
- Pyruvate metabolism: 11, 9
- Purine synthesis: 11, 13
- Glycine, serine, alanine, and threonine metabolism: 11, 11
- Histidine metabolism: 11, 10
- CoA synthesis: 10, 9
- Pyrimidine synthesis: 10, 11
- Vitamin B12 metabolism: 9, 1
- Vitamin B2 metabolism: 9, 7
- Fructose and mannose metabolism: 9, 5
- Alanine and aspartate metabolism: 8, 7
- Tryptophan metabolism: 8, 6
- Aminosugar metabolism: 8, 10
- Heme synthesis: 8, 7
- Propanoate metabolism: 7, 7
- Thiamine metabolism: 7, 8
- Biotin metabolism: 7, 8
- Lysine metabolism: 7, 6
- Pentose phosphate pathway: 7, 6
- NAD metabolism: 7, 5
- Vitamin B6 metabolism: 6, 5
- Glutamate metabolism: 5, 5
- Transport, extracellular: 4, 0
- Glyoxylate and dicarboxylate metabolism: 4, 3
- Unassigned: 4, 3
- Urea cycle: 3, 2
- Tetrahydrobiopterin metabolism: 3, 3
- Cholesterol metabolism: 3, 2
- Tyrosine metabolism: 3, 4
- ROS detoxification: 3, 4
- Fatty acid oxidation: 2, 5
- Nucleotide salvage pathway: 2, 2
- Glutathione metabolism: 2, 3
- Nucleotide sugar metabolism: 2, 0
- Galactose metabolism: 2, 4
- tRNA Charging: 2, 2
- Sulfur metabolism: 2, 2
- Others: 2, 2
- Benzoate degradation: 1, 1
- Purine catabolism: 1, 1
- Pentose and glucuronate interconversions: 1, 1
- Beta-alanine metabolism: 1, 1
- Aminobenzoate degradation: 1, 2
- Starch and sucrose metabolism: 1, 1
- Miscellaneous: 1, 1
- Pyrimidine catabolism: 1, 1
- Oxidative phosphorylation: 1, 1
- Selenoamino acid metabolism: 1, 1